# Protein export - Stieleria maiorica
KEGG pathway smam03060
Organism: Stieleria maiorica (Prokaryotes > Bacteria > Planctomycetota > Stieleria)
Genes are placed on KEGG's reference pathway by orthology. The organism may not use every step.
Class: Genetic Information Processing > Folding, sorting and degradation

## Genes
- secY (Mal15_13540): Protein translocase subunit SecY [K03076]
- Mal15_47500: preprotein translocase subunit SecG [K03075]
- Mal15_17580: preprotein translocase subunit YajC [K03210]
- Mal15_14730: preprotein translocase subunit SecA [K03070; EC 7.4.2.8]
- Mal15_03280: preprotein translocase subunit SecA [K03070; EC 7.4.2.8]
- Mal15_09340: preprotein translocase subunit SecA [K03070; EC 7.4.2.8]
- ffh (Mal15_07240): Signal recognition particle protein [K03106; EC 3.6.5.4]
- ftsY (Mal15_05330): Signal recognition particle receptor FtsY [K03110]
- arsA (Mal15_48760): Arsenical pump-driving ATPase [K01551; EC 7.3.2.7, 7.3.-.-]
- Mal15_42830: twin arginine translocase protein A [K03116]
- Mal15_42840: twin arginine translocase protein A [K03116]
- tatC2 (Mal15_57090): Sec-independent protein translocase protein TatCy [K03118]
- lspA (Mal15_07080): Lipoprotein signal peptidase [K03101; EC 3.4.23.36]
